# Amino sugar and nucleotide sugar metabolism - Caldicellulosiruptor owensensis
KEGG pathway cow00520
Organism: Caldicellulosiruptor owensensis (Prokaryotes > Bacteria > other Bacillota > Caldicellulosiruptor)
Derived from the reference map by orthology, which does not show that the pathway is active here.
Class: Metabolism > Glycan biosynthesis and metabolism

UDP-MurNAc biosynthesis, Fru-6P => UDP-MurNAc (module M00995, complete in this genome)
(1) D-Fructose 6-phosphate => D-Glucosamine 6-phosphate. L-Glutamine + D-Fructose 6-phosphate <=> L-Glutamate + D-Glucosamine 6-phosphate (R00768, EC 2.6.1.16). Catalysed by glutamine---fructose-6-phosphate transaminase (isomerizing): Calow_2052.
(2) D-Glucosamine 6-phosphate <=> alpha-D-Glucosamine 1-phosphate. alpha-D-Glucosamine 1-phosphate <=> D-Glucosamine 6-phosphate (R02060, EC 5.4.2.10). Catalysed by phosphoglucosamine mutase: Calow_2053.
(3) alpha-D-Glucosamine 1-phosphate => N-Acetyl-alpha-D-glucosamine 1-phosphate. Acetyl-CoA + alpha-D-Glucosamine 1-phosphate <=> CoA + N-Acetyl-alpha-D-glucosamine 1-phosphate (R05332, EC 2.3.1.157). Catalysed by bifunctional UDP-N-acetylglucosamine pyrophosphorylase / glucosamine-1-phosphate N-acetyltransferase: Calow_0511.
(4) N-Acetyl-alpha-D-glucosamine 1-phosphate => UDP-N-acetyl-alpha-D-glucosamine. UTP + N-Acetyl-alpha-D-glucosamine 1-phosphate <=> Diphosphate + UDP-N-acetyl-alpha-D-glucosamine (R00416, EC 2.7.7.23). Catalysed by bifunctional UDP-N-acetylglucosamine pyrophosphorylase / glucosamine-1-phosphate N-acetyltransferase: Calow_0511.
(5) UDP-N-acetyl-alpha-D-glucosamine => UDP-N-acetyl-3-(1-carboxyvinyl)-D-glucosamine. Phosphoenolpyruvate + UDP-N-acetyl-alpha-D-glucosamine <=> UDP-N-acetyl-3-(1-carboxyvinyl)-D-glucosamine + Orthophosphate (R00660, EC 2.5.1.7). Catalysed by UDP-N-acetylglucosamine 1-carboxyvinyltransferase: Calow_0144, Calow_0506, Calow_0624.
(6) UDP-N-acetyl-3-(1-carboxyvinyl)-D-glucosamine => UDP-N-acetylmuramate. UDP-N-acetylmuramate + NAD+ <=> UDP-N-acetyl-3-(1-carboxyvinyl)-D-glucosamine + NADH + H+ (R03191, EC 1.3.1.98). Catalysed by UDP-N-acetylmuramate dehydrogenase: Calow_0211. Alternatively: UDP-N-acetylmuramate + NADP+ <=> UDP-N-acetyl-3-(1-carboxyvinyl)-D-glucosamine + NADPH + H+ (R03192, EC 1.3.1.98). Catalysed by UDP-N-acetylmuramate dehydrogenase: Calow_0211.

GDP-Man biosynthesis, Fru-6P => GDP-Man (module M01000, complete in this genome)
(1) D-Fructose 6-phosphate <=> D-Mannose 6-phosphate. D-Mannose 6-phosphate <=> D-Fructose 6-phosphate (R00772, EC 5.3.1.8). Catalysed by glucose/mannose-6-phosphate isomerase: Calow_0495.
(2) D-Mannose 6-phosphate <=> D-Mannose 1-phosphate (R01818, EC 5.4.2.8). Catalysed by mannose-1-phosphate guanylyltransferase / phosphomannomutase: Calow_0169.
(3) D-Mannose 1-phosphate <=> GDP-mannose. GTP + D-Mannose 1-phosphate <=> Diphosphate + GDP-mannose (R00885, EC 2.7.7.13). Catalysed by mannose-1-phosphate guanylyltransferase: Calow_0251, Calow_1250; mannose-1-phosphate guanylyltransferase / phosphomannomutase: Calow_0169.

UDP-Gal biosynthesis, Gal => UDP-Gal (module M00554, complete in this genome)
(1) alpha-D-Galactose => alpha-D-Galactose 1-phosphate. ATP + alpha-D-Galactose <=> ADP + alpha-D-Galactose 1-phosphate (R01092, EC 2.7.1.6). Catalysed by galactokinase: Calow_0747.
(2) alpha-D-Galactose 1-phosphate <=> UDP-alpha-D-galactose. UDP-glucose + alpha-D-Galactose 1-phosphate <=> D-Glucose 1-phosphate + UDP-alpha-D-galactose (R00955, EC 2.7.7.12). Catalysed by UDPglucose--hexose-1-phosphate uridylyltransferase: Calow_0746.

UDP-Glc biosynthesis, Glc => UDP-Glc (module M00549, partly present)
(1) alpha-D-Glucose => alpha-D-Glucose 6-phosphate. ATP + alpha-D-Glucose <=> ADP + alpha-D-Glucose 6-phosphate (R01786, EC 2.7.1.2). Catalysed by glucokinase: Calow_0407.
(2) alpha-D-Glucose 6-phosphate <=> D-Glucose 1-phosphate. Reaction R00959. No gene is listed for this step.
(3) D-Glucose 1-phosphate <=> UDP-glucose. UTP + D-Glucose 1-phosphate <=> Diphosphate + UDP-glucose (R00289, EC 2.7.7.9). Catalysed by UTP--glucose-1-phosphate uridylyltransferase: Calow_0964.

Further reactions
UDP-glucose <=> UDP-alpha-D-galactose (R00291, EC 5.1.3.2). Catalysed by UDP-glucose 4-epimerase: Calow_0748.
UDP-N-acetyl-alpha-D-glucosamine <=> UDP-N-acetyl-D-mannosamine (R00420, EC 5.1.3.14). Catalysed by UDP-N-acetylglucosamine 2-epimerase (non-hydrolysing): Calow_1669.
N-Acetyl-D-glucosamine 6-phosphate => D-Glucosamine 6-phosphate. N-Acetyl-D-glucosamine 6-phosphate + H2O <=> D-Glucosamine 6-phosphate + Acetate (R02059, EC 3.5.1.25). Catalysed by N-acetylglucosamine-6-phosphate deacetylase: Calow_0049.
Chitobiose => N-Acetyl-D-glucosamine + N-Acetyl-alpha-D-glucosamine 1-phosphate. Chitobiose + Orthophosphate <=> N-Acetyl-D-glucosamine + N-Acetyl-alpha-D-glucosamine 1-phosphate (R09942, EC 2.4.1.280). Catalysed by N,N'-diacetylchitobiose phosphorylase: Calow_0297.
alpha-D-Glucose 6-phosphate <=> beta-D-Fructose 6-phosphate (R02740, EC 5.3.1.9). Catalysed by glucose/mannose-6-phosphate isomerase: Calow_0495.
alpha-D-Glucose 6-phosphate <=> D-Fructose 6-phosphate (R13199, EC 5.3.1.9). Catalysed by glucose/mannose-6-phosphate isomerase: Calow_0495.
D-Glucose 1-phosphate <=> ADP-glucose. ATP + D-Glucose 1-phosphate <=> Diphosphate + ADP-glucose (R00948, EC 2.7.7.27). Catalysed by glucose-1-phosphate adenylyltransferase: Calow_0411, Calow_0412.
1,4-beta-D-Xylan => D-Xylose. D-Xylose + 1,4-beta-D-Xylan <=> 1,4-beta-D-Xylan + H2O (R01433, EC 3.2.1.37). Catalysed by xylan 1,4-beta-xylosidase: Calow_0123, Calow_0126.
Arabinan => L-Arabinose. Arabinan + H2O <=> Arabinan + L-Arabinose (R01762, EC 3.2.1.55). Catalysed by alpha-L-arabinofuranosidase: Calow_0926, Calow_1764.
D-Fructose => D-Fructose 6-phosphate. ATP + D-Fructose <=> ADP + D-Fructose 6-phosphate (R00760, EC 2.7.1.4). Catalysed by fructokinase: Calow_1811.

Modules complete in this genome
UDP-Gal biosynthesis, Gal => UDP-Gal (M00554)
UDP-GlcNAc biosynthesis, prokaryotes, Fru-6P => UDP-GlcNAc (M00909)
UDP-MurNAc biosynthesis, Fru-6P => UDP-MurNAc (M00995)
GDP-Man biosynthesis, Fru-6P => GDP-Man (M01000)
